L-leucine biosynthesis in Salinispira pacifica

Class: Amino-acid biosynthesis. Proteins placed by automatic annotation (unreviewed entries).

Sub-pathway: L-leucine from 3-methyl-2-oxobutanoate
Step 1 of 4: 2-isopropylmalate synthase (EC 2.3.3.13). Genes: leuA (L21SP2_2400, V5WIY2)
  3-methyl-2-oxobutanoate + acetyl-CoA + H2O = (2S)-2-isopropylmalate + CoA + H(+) [RHEA:21524]
Step 2 of 4: 3-isopropylmalate dehydratase (EC 4.2.1.33). Genes: leuC (L21SP2_2695, V5WJS9), L21SP2_2694 (V5WLT0)
  (2R,3S)-3-isopropylmalate = (2S)-2-isopropylmalate [RHEA:32287]
Step 3 of 4: 3-isopropylmalate dehydrogenase (EC 1.1.1.85). Genes: leuB (L21SP2_0081, V5WCN4)
  (2R,3S)-3-isopropylmalate + NAD(+) = 4-methyl-2-oxopentanoate + CO2 + NADH [RHEA:32271]
Step 4 of 4: branched-chain-amino-acid transaminase (EC 2.6.1.42). Genes: L21SP2_0188 (V5WCW8)
  L-isoleucine + 2-oxoglutarate = (S)-3-methyl-2-oxopentanoate + L-glutamate [RHEA:24801]
  L-valine + 2-oxoglutarate = 3-methyl-2-oxobutanoate + L-glutamate [RHEA:24813]
  L-leucine + 2-oxoglutarate = 4-methyl-2-oxopentanoate + L-glutamate [RHEA:18321]
